Peptidoglycan recycling in Vreelandella hamiltonii

Class: Cell wall biogenesis. Proteins placed by automatic annotation (unreviewed entries).

Member: anhydro-N-acetylmuramic acid kinase (EC 2.7.1.170). Genes: anmK (GCM10007157_31230, A0A8H9IB27)
  1,6-anhydro-N-acetyl-beta-muramate + ATP + H2O = N-acetyl-D-muramate 6-phosphate + ADP + H(+) [RHEA:24952]
Member: UDP-N-acetylmuramate L-alanyl-gamma-D-glutamyl-meso-2,6-diaminoheptanedioate ligase (EC 6.3.2.45). Genes: mpl (GCM10007157_19640, A0A8H9LXH7)
  UDP-N-acetyl-alpha-D-muramate + L-alanyl-gamma-D-glutamyl-meso-2,6-diaminopimelate + ATP = UDP-N-acetyl-alpha-D-muramoyl-L-alanyl-gamma-D-glutamyl-meso-2,6-diaminopimelate + ADP + phosphate + H(+) [RHEA:29563]
Other members. Genes: nagZ (GCM10007157_30170, A0A8H9I7C3)
